Organism: Tepidiforma thermophila. Proteins placed by automatic annotation (unreviewed entries).

Sub-pathway: 1,4-dihydroxy-2-naphthoate from chorismate
Step 2 of 7: 2-succinyl-5-enolpyruvyl-6-hydroxy-3-cyclohexene-1-carboxylic-acid synthase (EC 2.2.1.9). Genes: menD (A9A59_1964, A0A2A9HH83)
  isochorismate + 2-oxoglutarate + H(+) = 5-enolpyruvoyl-6-hydroxy-2-succinyl-cyclohex-3-ene-1-carboxylate + CO2 [RHEA:25593]
Step 3 of 7: 2-succinyl-6-hydroxy-2,4-cyclohexadiene-1-carboxylate synthase (EC 4.2.99.20). Genes: menH (A9A59_1963, A0A2A9HHW1)
  5-enolpyruvoyl-6-hydroxy-2-succinyl-cyclohex-3-ene-1-carboxylate = (1R,6R)-6-hydroxy-2-succinyl-cyclohexa-2,4-diene-1-carboxylate + pyruvate [RHEA:25597]
Step 5 of 7: o-succinylbenzoate--CoA ligase (EC 6.2.1.26). Genes: menE (A9A59_1960, A0A2A9HIQ0)
  2-succinylbenzoate + ATP + CoA = 2-succinylbenzoyl-CoA + AMP + diphosphate [RHEA:17009]
Step 6 of 7: 1,4-dihydroxy-2-naphthoyl-CoA synthase (EC 4.1.3.36). Genes: menB (A9A59_1962, A0A2A9HHU4)
  2-succinylbenzoyl-CoA + H(+) = 1,4-dihydroxy-2-naphthoyl-CoA + H2O [RHEA:26562]

Pathway: 1,4-dihydroxy-2-naphthoate biosynthesis (quinol/quinone metabolism) in Tepidiforma thermophila.
